Gut microbiome atlas model msp_0235: Pyruvate metabolism
Organism: unclassified Bacteroides (metagenomic species pangenome msp_0235)
15 reactions.
The model file names no subsystems; reactions are grouped by the subsystem or pathway that their identifiers have in BiGG, VMH, KEGG or MetaCyc, so a group may be only a fragment of its pathway.

1. ATP:pyruvate,orthophosphate phosphotransferase (rxn00151), EC 2.7.9.1
   PPi + AMP + Phosphoenolpyruvate => ATP + Phosphate + Pyruvate + H+  (cytosol)

2. Acetyl-CoA:formate C-acetyltransferase (rxn00157), EC 2.3.1.54
   CoA + Pyruvate => Acetyl-CoA + Formate  (cytosol)

3. Acetyl-CoA hydrolase (rxn00170), EC 3.1.2.1
   H2O + Acetyl-CoA => CoA + Acetate + H+  (cytosol)

4. Acetyl-CoA:propanoate CoA-transferase (rxn00677), EC 2.8.3.1
   Acetyl-CoA + Propionate <=> Acetate + Propionyl-CoA  (cytosol)

5. (S)-Malate:NADP+ oxidoreductase(oxaloacetate-decarboxylating) (rxn00159), EC 1.1.1.38, 1.1.1.39, 1.1.1.40, 4.1.1.3
   NAD + L-Malate <=> NADH + CO2 + Pyruvate  (cytosol)

6. (S)-Malate:NADP+ oxidoreductase(oxaloacetate-decarboxylating) (rxn00161), EC 1.1.1.38, 1.1.1.39, 1.1.1.40, 4.1.1.3
   NADP + L-Malate <=> NADPH + CO2 + Pyruvate  (cytosol)

7. (R)-Lactate:NAD+ oxidoreductase (rxn00500), EC 1.1.1.28
   NADH + Pyruvate + H+ => NAD + D-Lactate  (cytosol)

8. Oxaloacetate carboxy-lyase (rxn00162), EC 4.1.1.3
   Oxaloacetate + H+ => CO2 + Pyruvate  (cytosol)

9. Acetyl adenylate:CoA ligase (AMP-forming) (rxn00176), EC 6.2.1.1
   CoA + Acetyl adenylate => AMP + Acetyl-CoA  (cytosol)

10. Acetate:CoA ligase (AMP-forming) (rxn00226), EC 6.2.1.1
   PPi + Acetyl adenylate => ATP + Acetate + H+  (cytosol)

11. (S)-lactaldehyde:NAD+ oxidoreductase (rxn01053), EC 1.2.1.21, 1.2.1.22
   H2O + NAD + L-Lactaldehyde => NADH + 2 H+ + L-Lactate  (cytosol)

12. S-(2-Hydroxyacyl)glutathione hydrolase (rxn01274), EC 3.1.2.6
   H2O + (R)-S-Lactoylglutathione => GSH + H+ + D-Lactate  (cytosol)

13. NTP:pyruvate O2-phosphotransferase (rxn01667), EC 2.7.1.40
   Phosphoenolpyruvate + NDP => Pyruvate + NTP  (cytosol)

14. (R)-S-Lactoylglutathione methylglyoxal-lyase (isomerizing) (rxn01834), EC 4.4.1.5
   (R)-S-Lactoylglutathione => GSH + 2-Oxopropanal  (cytosol)

15. Pyruvaldehyde:NAD+ oxidoreductase (rxn00149), EC 1.2.1.22, 1.2.1.23
   H2O + NAD + 2-Oxopropanal => NADH + Pyruvate + 2 H+  (cytosol)